# Cyanoamino acid metabolism - Rhizobium brockwellii
KEGG pathway rbw00460
Organism: Rhizobium brockwellii (Prokaryotes > Bacteria > Alphaproteobacteria > Rhizobium)
Projected from a reference pathway through KEGG orthologs, so not all of it need apply to this organism.
Class: Metabolism > Metabolism of other amino acids

## Reactions
Formamide => Ammonia. Formamide + H2O <=> Formate + Ammonia (R00524, EC 3.5.1.49). Catalysed by formamidase: RLCC275e_32370.
alpha-Aminopropiononitrile => Alanine. alpha-Aminopropiononitrile + 2 H2O <=> Alanine + Ammonia (R03542, EC 3.5.5.1). Catalysed by nitrilase: RLCC275e_01410.
gamma-Amino-gamma-cyanobutanoate => Glutamate. gamma-Amino-gamma-cyanobutanoate + 2 H2O <=> Glutamate + Ammonia (R01887, EC 3.5.5.1). Catalysed by nitrilase: RLCC275e_01410.
3-Cyano-L-alanine => gamma-Glutamyl-beta-cyanoalanine. 3-Cyano-L-alanine + L-Glutamate <=> gamma-Glutamyl-beta-cyanoalanine + H2O (R03970, EC 2.3.2.2). Catalysed by gamma-glutamyltranspeptidase / glutathione hydrolase: ggt (RLCC275e_18325), RLCC275e_21105, ggt (RLCC275e_24930).
3-Aminopropiononitrile => gamma-Glutamyl-beta-aminopropiononitrile. 3-Aminopropiononitrile + L-Glutamate <=> gamma-Glutamyl-beta-aminopropiononitrile + H2O (R03971, EC 2.3.2.2). Catalysed by gamma-glutamyltranspeptidase / glutathione hydrolase: ggt, RLCC275e_21105.
Dhurrin => (S)-4-Hydroxymandelonitrile. Dhurrin + H2O <=> (S)-4-Hydroxymandelonitrile + beta-D-Glucose (R10035, EC 3.2.1.21). Catalysed by beta-glucosidase: RLCC275e_24920, RLCC275e_26475; beta-glucosidase: RLCC275e_18950.
Glycine <=> L-Serine. 5,10-Methylenetetrahydrofolate + Glycine + H2O <=> Tetrahydrofolate + L-Serine (R00945, EC 2.1.2.1). Catalysed by glycine hydroxymethyltransferase: RLCC275e_06380.
Prunasin => Mandelonitrile. Prunasin + H2O <=> Mandelonitrile + D-Glucose (R02558, EC 3.2.1.21). Catalysed by beta-glucosidase: RLCC275e_24920, RLCC275e_26475; beta-glucosidase: RLCC275e_18950.
Amygdalin => Prunasin. Prunasin + D-Glucose <=> Amygdalin + H2O (R02985, EC 3.2.1.21). Catalysed by beta-glucosidase: RLCC275e_24920, RLCC275e_26475; beta-glucosidase: RLCC275e_18950.
Lotaustralin => (2R)-2-Hydroxy-2-methylbutanenitrile. Lotaustralin + H2O <=> (2R)-2-Hydroxy-2-methylbutanenitrile + beta-D-Glucose (R10039, EC 3.2.1.21). Catalysed by beta-glucosidase: RLCC275e_24920, RLCC275e_26475; beta-glucosidase: RLCC275e_18950.
Linamarin => Acetone cyanohydrin. Linamarin + H2O <=> Acetone cyanohydrin + beta-D-Glucose (R10040, EC 3.2.1.21). Catalysed by beta-glucosidase: RLCC275e_24920, RLCC275e_26475; beta-glucosidase: RLCC275e_18950.
